Organism: Helianthus annuus
Source: MapMan bin assignment (PLAZA 5.0)

Genes assigned to this bin (5):
HanXRQChr06g0181221, HanXRQChr10g0298111, HanXRQChr14g0436381, HanXRQChr15g0485781, HanXRQChr16g0511981

MapMan bin: Amino acid metabolism > biosynthesis > serine family > glycine > serine hydroxymethyltransferase (SHM)
Identifier: 4.1.4.3.1
Parent bin: Amino acid metabolism > biosynthesis > serine family > glycine
